Pathway: Biosynthesis of unsaturated fatty acids - Pseudoduganella plicata
KEGG pathway mpli01040
Organism: Pseudoduganella plicata (Prokaryotes > Bacteria > Betaproteobacteria > Pseudoduganella)
The steps and any description are KEGG's general ones. This genome's genes are matched to them by orthology.
Class: Metabolism > Lipid metabolism

Reactions:
  Palmitoyl-CoA => Hexadecanoic acid. Palmitoyl-CoA + H2O <=> CoA + Hexadecanoic acid (R01274, EC 3.1.2.2, 3.1.2.-). Catalysed by acyl-CoA thioesterase I: E1742_03155; acyl-CoA thioesterase: E1742_14720.
  Stearoyl-CoA => Oleoyl-CoA. Stearoyl-CoA + 2 Ferrocytochrome b5 + Oxygen + 2 H+ <=> Oleoyl-CoA + 2 Ferricytochrome b5 + 2 H2O (R02222, EC 1.14.19.1). Catalysed by stearoyl-CoA desaturase (Delta-9 desaturase): E1742_10385, E1742_18965.
  Palmitoyl-CoA => Palmitoleoyl-CoA. Palmitoyl-CoA + 2 Ferrocytochrome b5 + Oxygen + 2 H+ <=> Palmitoleoyl-CoA + 2 Ferricytochrome b5 + 2 H2O (R12173, EC 1.14.19.1). Catalysed by stearoyl-CoA desaturase (Delta-9 desaturase): E1742_10385, E1742_18965.
